C5-Branched dibasic acid metabolism - Bacillus mycoides WSBC 10204
KEGG pathway bww00660
Organism: Bacillus mycoides WSBC 10204 (Prokaryotes > Bacteria > Bacilli > Bacillus)
Projected from a reference pathway through KEGG orthologs, so not all of it need apply to this organism.
Class: Metabolism > Carbohydrate metabolism

Isoleucine biosynthesis, pyruvate => 2-oxobutanoate (module M00535, partly present):
1) Pyruvate => (R)-2-Methylmalate. Reaction R07399. No gene is listed for this step.
2) (R)-2-Methylmalate <=> 2-Methylmaleate. (R)-2-Methylmalate <=> 2-Methylmaleate + H2O (R03896, EC 4.2.1.35). Catalysed by 3-isopropylmalate/(R)-2-methylmalate dehydratase large subunit: leuC (bwei_3595); 3-isopropylmalate/(R)-2-methylmalate dehydratase small subunit: leuD (bwei_3594).
3) 2-Methylmaleate <=> D-erythro-3-Methylmalate. 2-Methylmaleate + H2O <=> D-erythro-3-Methylmalate (R03898, EC 4.2.1.35). Catalysed by 3-isopropylmalate/(R)-2-methylmalate dehydratase large subunit: leuC; 3-isopropylmalate/(R)-2-methylmalate dehydratase small subunit: leuD.
4) D-erythro-3-Methylmalate <=> 2-Oxobutanoate. 2-Oxobutanoate + CO2 + NADH + H+ <=> D-erythro-3-Methylmalate + NAD+ (R00994, EC 1.1.1.85). Catalysed by 3-isopropylmalate dehydrogenase: leuB (bwei_3596).

Further reactions:
  Pyruvate => (S)-2-Acetolactate. (S)-2-Acetolactate + CO2 <=> 2 Pyruvate (R00226, EC 2.2.1.6). Catalysed by acetolactate synthase I/II/III large subunit: ilvB (bwei_3600), alsS (bwei_4140); acetolactate synthase I/III small subunit: ilvN (bwei_3599).
  (S)-2-Acetolactate => (R)-Acetoin. (S)-2-Acetolactate <=> (R)-Acetoin + CO2 (R02948, EC 4.1.1.5). Catalysed by acetolactate decarboxylase: budA (bwei_4139).
  Itaconate <=> Itaconyl-CoA. ATP + Itaconate + CoA <=> ADP + Orthophosphate + Itaconyl-CoA (R02404, EC 6.2.1.5). Catalysed by succinyl-CoA synthetase alpha subunit: sucD (bwei_1122); succinyl-CoA synthetase beta subunit: sucC (bwei_1121).

Compounds on the reference map, across all species:
Pyruvate; Acetyl-CoA; L-Glutamate; 2-Oxoglutarate; Acetate; Glyoxylate; Propanoyl-CoA; 2-Oxobutanoate; cis-Aconitate; Itaconate; Itaconyl-CoA; 4-Methylene-L-glutamate; (R)-Acetoin; (3S)-Citramalyl-CoA; 4-Methylene-L-glutamine; Mesaconate; 2-Methylmaleate; trans-Aconitate; (R)-2-Methylmalate; (S)-2-Methylmalate; 2-Hydroxyglutarate; Propanoyl phosphate; L-threo-3-Methylaspartate; (S)-2-Acetolactate; L-erythro-3-Methylmalyl-CoA; 2-Methylfumaryl-CoA; L-threo-3-Methylmalate; Methyloxaloacetate; D-threo-3-Methylmalate; D-erythro-3-Methylmalate; Parapyruvate; 4-Hydroxy-4-methylglutamate; 4-Methylene-2-oxoglutarate; 4-Methyl-L-glutamate; 2-Hydroxyparaconate

Related pathways:
  Glycolysis / Gluconeogenesis; Citrate cycle (TCA cycle); Alanine, aspartate and glutamate metabolism; Valine, leucine and isoleucine biosynthesis; Pyruvate metabolism; Propanoate metabolism; Nicotinate and nicotinamide metabolism
